L-proline degradation into L-glutamate in Sunxiuqinia elliptica

Class: Amino-acid degradation. Proteins placed by automatic annotation (unreviewed entries).

Sub-pathway: L-glutamate from L-proline
Step 1 of 2: proline dehydrogenase (EC 1.5.5.2). Genes: SAMN05216283_102160 (A0A1I2ENC5)
  L-proline + a quinone = (S)-1-pyrroline-5-carboxylate + a quinol + H(+) [RHEA:23784]
Step 2 of 2: L-glutamate gamma-semialdehyde dehydrogenase (EC 1.2.1.88). Genes: SAMN05216283_109146 (A0A1I2JS33)
  L-glutamate 5-semialdehyde + NAD(+) + H2O = L-glutamate + NADH + 2 H(+) [RHEA:30235]
